Nutrient uptake > sulfur assimilation > sulfite detoxification
Calamus simplicifolius, MapMan bin assignment (PLAZA 5.0)

Identifier: 25.2.2
Parent bin: Nutrient uptake > sulfur assimilation
Child terms with annotated genes: Nutrient uptake > sulfur assimilation > sulfite detoxification > sulfite oxidase (2)

Nutrient uptake > sulfur assimilation > sulfite detoxification > sulfite oxidase (2):
CALSI_Maker00010976, CALSI_Maker00013192
